One subsystem of EMBL GEMs Xanthomonas oryzae pv oryzae PXO99A, a genome-scale metabolic model of Xanthomonas oryzae pv oryzae PXO99A: 4 reactions and 4 genes.
The model file names no subsystems; reactions are grouped by the subsystem or pathway that their identifiers have in BiGG, VMH, KEGG or MetaCyc, so a group may be only a fragment of its pathway.

1. Malic enzyme (NADP), EC 1.1.1.40
   L-Malate + NADP+ -> CO2 + NADPH + Pyruvate  (cytosol)
   Genes: WP_011257960.1

2. Inorganic diphosphatase, EC 3.6.1.1
   H2O + Diphosphate -> H+ + 2 Phosphate  (cytosol)
   Genes: WP_011257818.1 or WP_011408892.1

3. Inorganic triphosphatase, EC 3.6.1.25
   H2O + Inorganic triphosphate -> H+ + Phosphate + Diphosphate  (cytosol)
   Genes: WP_011408892.1

4. Phosphoenolpyruvate carboxylase, EC 4.1.1.31
   CO2 + H2O + Phosphoenolpyruvate -> H+ + Oxaloacetate + Phosphate  (cytosol)
   Genes: WP_041182593.1

Subsystem: Anaplerotic Reactions